Nitrogen metabolism - Myxocyprinus asiaticus (Chinese sucker)
KEGG pathway masi00910
Organism: Myxocyprinus asiaticus (Chinese sucker) (Eukaryotes > Animals > Fishes > Cypriniformes)
Derived from the reference map by orthology, which does not show that the pathway is active here.
Class: Metabolism > Energy metabolism

The biological process of the nitrogen cycle is a complex interplay among different microorganisms catalyzing different reactions, where nitrogen is found in various oxidation states ranging from +5 in nitrate to -3 in ammonia. The core nitrogen cycle involves four reduction pathways and two oxidation pathways. Nitrogen fixation is the process of reducing atmospheric molecular nitrogen to ammonia, a biologically useful reduced form incorporated into amino acids and other vital compounds. The ability of fixing atmospheric nitrogen by the nitrogenase enzyme complex is present in restricted prokaryotes (diazotrophs). The other reduction pathways are assimilatory nitrate reduction and dissimilatory nitrate reduction both for conversion to ammonia, and denitrification. Denitrification is a respiration in which nitrate or nitrite is reduced as a terminal electron acceptor under low oxygen or anoxic conditions, producing gaseous nitrogen compounds (N2, NO and N2O) to the atmosphere. The two oxidation pathways are nitrification and anaerobic ammonium oxidation (anammox). Nitrification is the oxidation of ammonia (NH3) with oxygen into nitrite followed by the oxidation of nitrite into nitrate. The first step is performed by ammonia-oxidizing microorganisms (e.g., Nitrosomonas and Nitrosococcus) and the second step by nitrite-oxidizing microorganisms (e.g., Nitrobacter). Anammox is a biochemical process of oxidizing ammonium (NH4+) into dinitrogen gas (N2) using nitrite as an electron acceptor. It occurs in the anammoxosome, a membrane bound compartment inside the cytoplasm, of anammox bacteria (e.g., Planctomycetes).

Reactions
- Ammonia => Carbamoyl phosphate. 2 ATP + Ammonia + CO2 + H2O <=> 2 ADP + Orthophosphate + Carbamoyl phosphate (R00149, EC 6.3.4.16). Catalysed by carbamoyl-phosphate synthase (ammonia): cps1 (127447239).
- Ammonia => L-Glutamine. ATP + L-Glutamate + Ammonia <=> ADP + Orthophosphate + L-Glutamine (R00253, EC 6.3.1.2). Catalysed by glutamine synthetase: 127428604, 127428605, 127430602, glula (127441408), 127442576, 127446595, 127448712.
- L-Glutamate <=> Ammonia. L-Glutamate + NAD+ + H2O <=> 2-Oxoglutarate + Ammonia + NADH + H+ (R00243, EC 1.4.1.3). Catalysed by glutamate dehydrogenase (NAD(P)+): glud1a (127411865), glud1b (127423591), 127427264.
- L-Glutamate <=> Ammonia. L-Glutamate + NADP+ + H2O <=> 2-Oxoglutarate + Ammonia + NADPH + H+ (R00248, EC 1.4.1.3). Catalysed by glutamate dehydrogenase (NAD(P)+): glud1a, glud1b, 127427264.
- CO2 => HCO3-. HCO3- + H+ <=> CO2 + H2O (R10092, EC 4.2.1.1). Catalysed by carbonic anhydrase: 127410010, 127419001, ca6 (127420591), ca9 (127432362), 127433436, 127435876, 127436221, 127437207, 127437324, 127440523, 127442633, 127446239, ca14 (127454602); carbonic anhydrase 2: 127431826, 127434648, 127440484, 127442377; carbonic anhydrase 4: 127422123, ca15b (127422867), 127423577, 127427212, 127429694, ca4c (127431119), 127433387.
